Organism: Salinihabitans flavidus. Proteins placed by automatic annotation (unreviewed entries).

Sub-pathway: (R)-lactate from methylglyoxal
Step 2 of 2: hydroxyacylglutathione hydrolase (EC 3.1.2.6). Genes: gloB (SAMN04490248_11239, A0A1H8SI44)
  an S-(2-hydroxyacyl)glutathione + H2O = a 2-hydroxy carboxylate + glutathione + H(+) [RHEA:21864]

Pathway: methylglyoxal degradation (secondary metabolite metabolism) in Salinihabitans flavidus.
